Heme O biosynthesis in Aquimarina intermedia

Class: Porphyrin-containing compound metabolism. Proteins placed by automatic annotation (unreviewed entries).

Sub-pathway: heme O from protoheme
Step 1 of 1: heme o synthase (EC 2.5.1.141). Genes: ctaB (BD809_102229, A0A5S5CCF3)
  heme b + (2E,6E)-farnesyl diphosphate + H2O = Fe(II)-heme o + diphosphate [RHEA:28070]
